Glycolate biosynthesis in Methylophaga nitratireducenticrescens

Class: Organic acid metabolism. Proteins placed by automatic annotation (unreviewed entries).

Sub-pathway: glycolate from 2-phosphoglycolate
Step 1 of 1: phosphoglycolate phosphatase (EC 3.1.3.18). Genes: gph (Q7A_1676, I1XJC9)
  2-phosphoglycolate + H2O = glycolate + phosphate [RHEA:14369]
